Protein homeostasis > ubiquitin-proteasome system > ubiquitin-fold protein deconjugation > ubiquitin deconjugation > UBP deubiquitinase activities > deubiquitinase (UBP24)
Daucus carota, MapMan bin assignment (PLAZA 5.0)

Identifier: 19.2.3.1.1.9
Parent bin: Protein homeostasis > ubiquitin-proteasome system > ubiquitin-fold protein deconjugation > ubiquitin deconjugation > UBP deubiquitinase activities

Genes assigned to this bin (2):
- DCAR_002120
- DCAR_031617
